Nitrate reduction (assimilation) in Paraburkholderia humisilvae

Class: Nitrogen metabolism. Proteins placed by automatic annotation (unreviewed entries).

Other members. Genes: nasD (LMG29542_02915, A0A6J5DTJ7)
